Tyrosine metabolism - Planktomarina temperata
KEGG pathway ptp00350
Organism: Planktomarina temperata (Prokaryotes > Bacteria > Alphaproteobacteria > Planktomarina)
The steps and any description are KEGG's general ones. This genome's genes are matched to them by orthology.
Class: Metabolism > Amino acid metabolism

Reactions:
* L-Tyrosine <=> 3-(4-Hydroxyphenyl)pyruvate. L-Tyrosine + 2-Oxoglutarate <=> 3-(4-Hydroxyphenyl)pyruvate + L-Glutamate (R00734, EC 2.6.1.1, 2.6.1.9). Catalysed by aspartate aminotransferase: aatA (RCA23_c28020); aspartate aminotransferase: tyrB (RCA23_c03550); histidinol-phosphate aminotransferase: hisC1 (RCA23_c09770), hisC2 (RCA23_c21040).
* 2-Hydroxy-5-carboxymethylmuconate semialdehyde <=> 5-Carboxymethyl-2-hydroxymuconate. 2-Hydroxy-5-carboxymethylmuconate semialdehyde + NAD+ + H2O <=> 5-Carboxymethyl-2-hydroxymuconate + NADH + H+ (R04418, EC 1.2.1.60). Catalysed by 5-carboxymethyl-2-hydroxymuconic-semialdehyde dehydrogenase: hpaE (RCA23_c25350).
* 5-Carboxymethyl-2-hydroxymuconate <=> 5-Carboxy-2-oxohept-3-enedioate (R04379, EC 5.3.3.10). Catalysed by 5-carboxymethyl-2-hydroxymuconate isomerase: hpaF (RCA23_c29310).
* 3,4-Dihydroxy-L-phenylalanine => Dopamine. 3,4-Dihydroxy-L-phenylalanine <=> Dopamine + CO2 (R02080, EC 4.1.1.28). Catalysed by aromatic-L-amino-acid/L-tryptophan decarboxylase: RCA23_c20540.
* 3,4-Dihydroxyphenylacetaldehyde => 3,4-Dihydroxyphenylacetate. 3,4-Dihydroxyphenylacetaldehyde + NAD+ + H2O <=> 3,4-Dihydroxyphenylacetate + NADH + H+ (R03300, EC 1.2.1.39). Catalysed by phenylacetaldehyde dehydrogenase: RCA23_c18600.
* L-Tyrosine => Tyramine. L-Tyrosine <=> Tyramine + CO2 (R00736, EC 4.1.1.28). Catalysed by aromatic-L-amino-acid/L-tryptophan decarboxylase: RCA23_c20540.
* 4-Hydroxyphenylacetaldehyde <=> 4-Hydroxyphenylacetate. 4-Hydroxyphenylacetaldehyde + NAD+ + H2O <=> 4-Hydroxyphenylacetate + NADH + H+ (R02695, EC 1.2.1.39). Catalysed by phenylacetaldehyde dehydrogenase: RCA23_c18600.
* 3-Fumarylpyruvate => Pyruvate + Fumarate. 3-Fumarylpyruvate + H2O <=> Fumarate + Pyruvate (R01085, EC 3.7.1.20). Catalysed by fumarylpyruvate hydrolase: RCA23_c06320.
* 4-Hydroxyphenylacetate => 3,4-Dihydroxyphenylacetate. 4-Hydroxyphenylacetate + Oxygen + NADH + H+ <=> 3,4-Dihydroxyphenylacetate + NAD+ + H2O (R02698, EC 1.14.14.9). Catalysed by 4-hydroxyphenylacetate 3-monooxygenase: hpaH (RCA23_c29330).
* 2-Hydroxyhepta-2,4-dienedioate => 2,4-Dihydroxyhept-2-enedioate. 2-Hydroxyhepta-2,4-dienedioate + H2O <=> 2,4-Dihydroxyhept-2-enedioate (R06897, EC 4.2.1.-). Catalysed by 2-oxo-hept-3-ene-1,7-dioate hydratase: hpcG (RCA23_c29290).
* 2,4-Dihydroxyhept-2-enedioate => Succinate semialdehyde. Succinate semialdehyde + Pyruvate <=> 2,4-Dihydroxyhept-2-enedioate (R01647, EC 4.1.2.52). Catalysed by 4-hydroxy-2-oxoheptanedioate aldolase: RCA23_c17610.
* Succinate semialdehyde => Succinate. Succinate semialdehyde + NAD+ + H2O <=> Succinate + NADH + H+ (R00713, EC 1.2.1.16). Catalysed by succinate-semialdehyde dehydrogenase / glutarate-semialdehyde dehydrogenase: gabD (RCA23_c01250).
* Succinate semialdehyde => Succinate. Succinate semialdehyde + NADP+ + H2O <=> Succinate + NADPH + H+ (R00714, EC 1.2.1.16, 1.2.1.79). Catalysed by succinate-semialdehyde dehydrogenase / glutarate-semialdehyde dehydrogenase: gabD.
* 2-Oxohept-3-enedioate => 2,4-Dihydroxyhept-2-enedioate. 2-Oxohept-3-enedioate + H2O <=> 2,4-Dihydroxyhept-2-enedioate (R04132, EC 4.2.1.-). Catalysed by 2-oxo-hept-3-ene-1,7-dioate hydratase: hpcG.
* 3-Hydroxyphenylacetate => 3,4-Dihydroxyphenylacetate. 3-Hydroxyphenylacetate + Oxygen + NADH + H+ <=> 3,4-Dihydroxyphenylacetate + NAD+ + H2O (R03299, EC 1.14.14.9). Catalysed by 4-hydroxyphenylacetate 3-monooxygenase: hpaH.
* 3,4-Dihydroxyphenylethyleneglycol <=> 3,4-Dihydroxymandelaldehyde. 3,4-Dihydroxyphenylethyleneglycol + NAD+ <=> 3,4-Dihydroxymandelaldehyde + NADH + H+ (R04880, EC 1.1.1.1). Catalysed by S-(hydroxymethyl)glutathione dehydrogenase / alcohol dehydrogenase: adhI (RCA23_c04970).
